Fructose and mannose metabolism - Wolffia australiana
KEGG pathway wau00051
Organism: Wolffia australiana (Eukaryotes > Plants > Monocots > Alismatales)
The steps and any description are KEGG's general ones. This genome's genes are matched to them by orthology.
Only part of this genome's gene assignments is listed here.
Class: Metabolism > Carbohydrate metabolism

[GDP-Man biosynthesis, Man => GDP-Man (module M01015, complete in this genome)]
(1) D-Mannose => D-Mannose 6-phosphate. ATP + D-Mannose <=> ADP + D-Mannose 6-phosphate (R01326, EC 2.7.1.1). Catalysed by hexokinase: LOC144702441 (144702441).
(2) D-Mannose 6-phosphate <=> D-Mannose 1-phosphate (R01818, EC 5.4.2.8). Catalysed by phosphomannomutase: PMM (144699985).
(3) D-Mannose 1-phosphate => GDP-mannose. Reaction R00885.

[Further reactions]
GDP-mannose => GDP-4-dehydro-6-deoxy-D-mannose. GDP-mannose <=> GDP-4-dehydro-6-deoxy-D-mannose + H2O (R00888, EC 4.2.1.47). Catalysed by GDPmannose 4,6-dehydratase: LOC144711659 (144711659).
D-Fructose => D-Fructose 6-phosphate. ATP + D-Fructose <=> ADP + D-Fructose 6-phosphate (R00760, EC 2.7.1.1). Catalysed by hexokinase: LOC144702441.
D-Fructose 6-phosphate <=> D-Fructose 1,6-bisphosphate. Diphosphate + D-Fructose 6-phosphate <=> Orthophosphate + D-Fructose 1,6-bisphosphate (R00764, EC 2.7.1.90). Catalysed by diphosphate-dependent phosphofructokinase: LOC144712746 (144712746).
D-Fructose 1,6-bisphosphate <=> D-Glyceraldehyde 3-phosphate. D-Fructose 1,6-bisphosphate <=> Glycerone phosphate + D-Glyceraldehyde 3-phosphate (R01068, EC 4.1.2.13). Catalysed by fructose-bisphosphate aldolase, class I: LOC144706387 (144706387), LOC144711478 (144711478), LOC144711752 (144711752), LOC144715277 (144715277).
D-Glyceraldehyde 3-phosphate <=> Glycerone phosphate (R01015, EC 5.3.1.1). Catalysed by triosephosphate isomerase (TIM): TPI (144706396), LOC144706397 (144706397).
D-Fructose 1-phosphate <=> Glycerone phosphate + D-Glyceraldehyde (R02568, EC 4.1.2.13). Catalysed by fructose-bisphosphate aldolase, class I: LOC144706387, LOC144711478, LOC144711752, LOC144715277.

[Modules complete in this genome]
GDP-Man biosynthesis, Man => GDP-Man (M01015)
